# Spice1
Organism: Rattus norvegicus (translated from human by orthology)
Identifier: Q5RKG1
Protein name: Spindle and centriole-associated protein 1

Regulation collected from pathway and interaction resources:
Binding partners, no direction known: A0A0G2K736 [HuRI, IntAct; PMID 23455924, 32296183]